Organism: Setaria italica
Source: MapMan bin assignment (PLAZA 5.0)

Genes assigned to this bin (2):
- Seita.7G333500
- Seita.8G020100

MapMan bin: Vesicle trafficking > post-Golgi trafficking > clathrin coated vesicle (CCV) machinery > clathrin triskelion structure > heavy chain
Identifier: 22.3.1.1.1
Parent bin: Vesicle trafficking > post-Golgi trafficking > clathrin coated vesicle (CCV) machinery > clathrin triskelion structure
